GMP biosynthesis in Defluviitoga tunisiensis

Class: Purine metabolism. Proteins placed by automatic annotation (unreviewed entries).

Sub-pathway: GMP from XMP (L-Gln route)
Step 1 of 1: GMP synthase (glutamine-hydrolyzing) (EC 6.3.5.2). Genes: guaA (DTL3_0934, A0A0C7NYA6)
  XMP + L-glutamine + ATP + H2O = GMP + L-glutamate + AMP + diphosphate + 2 H(+) [RHEA:11680]
